Fyb1
Organism: Mus musculus (translated from human by orthology)
Identifier: O35601
Protein name: FYN-binding protein 1

Regulation collected from pathway and interaction resources:
Fyn (Tyrosine-protein kinase Fyn) activates Fyb1 [DOMINO, HINT, HPRD, HPRD-phos, IntAct, Lit-BM-17, NetPath, PhosphoNetworks, PhosphoPoint, PhosphoSite, SIGNOR, SPIKE, Wang, iPTMnet, phosphoELM; PMID 17474147, 9207119, 10409671, 7504057, 10570256, 25814554, 10229084, 9748251, 10497204, 20661443, 23979596, 24769494, 26246585, 30305305, 33431658, 16713569]
Src (Proto-oncogene tyrosine-protein kinase Src) acts on Fyb1 [HPRD, Li2012, PhosphoPoint, REACH, Sparser; PMID 16020549, 19632164]
Signalling regulators without a cited paper, each activates Fyb1: Cd247, Cd3d, Cd3e, Cd3g, Cd4, H2-Ea, H2-Eb1 [Wang]
Signalling regulators without a cited paper, each inhibits Fyb1: Ptpn11 [Wang]
Ar (Androgen receptor) regulates transcription of Fyb1 [HTRIdb; PMID 20610535]
Esr2 (Estrogen receptor beta) induces transcription of Fyb1 [HTRI, HTRIdb, DoRothEA confidence D; PMID 20034404]
Foxp3 (Forkhead box protein P3) regulates transcription of Fyb1 [HTRIdb; PMID 20554955]
Phosphorylation at Tyr547 by Fyn [PhosphoSite]
Phosphorylation at Tyr559 by Fyn [PhosphoSite]
Phosphorylation at Tyr687 by Fyn [HPRD, KEA, PhosphoSite, SIGNOR, phosphoELM; PMID 10570256, 10409671]
Phosphorylation at Tyr699 by Fyn [HPRD, KEA, PhosphoNetworks; PMID 10570256, 10409671]
Phosphorylation at Tyr791 by Fyn [PhosphoSite]
Phosphorylation at Tyr793 by Fyn [PhosphoSite]
Phosphorylation at Tyr807 by Fyn [PhosphoSite]
Binding partners, no direction known: Abl1 [DOMINO, SPIKE; PMID 17474147]; Evl [HPRD, NetPath, SPIKE, Wang; PMID 10747096]; Lcp2 [DOMINO, HINT, HPRD, InnateDB, IntAct, Lit-BM-17, NetPath, SPIKE, Wang; PMID 9207119, 10570256, 10671560, 19812192, 20534575, 22074159, 10497204, 9115214, 25814554, 10747096]; Nck1 [DOMINO, HINT, Lit-BM-17, NetPath, SPIKE, Wang; PMID 17474147, 22074159, 10747096]; Nck2 [HINT, IntAct, Lit-BM-17; PMID 22074159, 25814554]; Sh2d1a [DOMINO, HPRD, Lit-BM-17, SPIKE; PMID 15096483, 12458214]; Skap1 [DOMINO, HINT, HPRD, IntAct, Lit-BM-17, SPIKE; PMID 16461356, 9671755, 9748251, 19798671]; Skap2 [HINT, HPRD, NetPath, SPIKE, Wang; PMID 29568343, 33961781, 9671755, 9755858]; Vasp [ELM, HPRD, LMPID, NetPath, SPIKE, Wang; PMID 10747096]; Was [HPRD, NetPath, Wang; PMID 10747096]